Pathway: One carbon pool by folate - Lacticaseibacillus rhamnosus GG
KEGG pathway lrh00670
Organism: Lacticaseibacillus rhamnosus GG (Prokaryotes > Bacteria > Bacilli > Lacticaseibacillus)
Derived from the reference map by orthology, which does not show that the pathway is active here.
Class: Metabolism > Metabolism of cofactors and vitamins

## C1-unit interconversion, prokaryotes (module M00140, complete in this genome)
1) Tetrahydrofolate <=> 5,10-Methylenetetrahydrofolate. 5,10-Methylenetetrahydrofolate + Glycine + H2O <=> Tetrahydrofolate + L-Serine (R00945, EC 2.1.2.1). Catalysed by glycine hydroxymethyltransferase: glyA (LGG_01174).
2) 5,10-Methylenetetrahydrofolate <=> 5,10-Methenyltetrahydrofolate. 5,10-Methylenetetrahydrofolate + NADP+ <=> 5,10-Methenyltetrahydrofolate + NADPH (R01220, EC 1.5.1.5). Catalysed by methylenetetrahydrofolate dehydrogenase (NADP+) / methenyltetrahydrofolate cyclohydrolase: folD (LGG_01683).
3) 5,10-Methenyltetrahydrofolate <=> 10-Formyltetrahydrofolate. 5,10-Methenyltetrahydrofolate + H2O <=> 10-Formyltetrahydrofolate + H+ (R01655, EC 3.5.4.9). Catalysed by methylenetetrahydrofolate dehydrogenase (NADP+) / methenyltetrahydrofolate cyclohydrolase: folD.
4) 10-Formyltetrahydrofolate <=> Tetrahydrofolate. Tetrahydrofolate + Formate + ATP <=> ADP + Orthophosphate + 10-Formyltetrahydrofolate (R00943, EC 6.3.4.3). Catalysed by formate--tetrahydrofolate ligase: fhs (LGG_01465).

## Further reactions
- L-Methionine => S-Adenosyl-L-methionine. Orthophosphate + Diphosphate + S-Adenosyl-L-methionine <=> ATP + L-Methionine + H2O (R00177, EC 2.5.1.6). Catalysed by S-adenosylmethionine synthetase: metK (LGG_00842).
- 5,10-Methylenetetrahydrofolate <=> Dihydrofolate. dUMP + 5,10-Methylenetetrahydrofolate <=> Dihydrofolate + dTMP (R02101, EC 2.1.1.45). Catalysed by thymidylate synthase: thyA (LGG_01397).
- Dihydrofolate <=> Tetrahydrofolate. Tetrahydrofolate + NAD+ <=> Dihydrofolate + NADH + H+ (R00936, EC 1.5.1.3). Catalysed by dihydrofolate reductase: folA (LGG_01398).
- Dihydrofolate <=> Tetrahydrofolate. Tetrahydrofolate + NADP+ <=> Dihydrofolate + NADPH + H+ (R00939, EC 1.5.1.3). Catalysed by dihydrofolate reductase: folA.
- 5,10-Methylenetetrahydrofolate => 5-Methyltetrahydrofolate. 5-Methyltetrahydrofolate + NAD+ <=> 5,10-Methylenetetrahydrofolate + NADH + H+ (R07168, EC 1.5.1.54). Catalysed by methylenetetrahydrofolate reductase (NADH): metF (LGG_00596).
- Folinic acid => 5,10-Methenyltetrahydrofolate. ATP + Folinic acid + H+ <=> ADP + Orthophosphate + 5,10-Methenyltetrahydrofolate (R02301, EC 6.3.3.2). Catalysed by 5-formyltetrahydrofolate cyclo-ligase: fthC (LGG_00722).
- 5,10-Methenyltetrahydrofolate => Tetrahydrofolate. 5'-Phosphoribosylglycinamide + 5,10-Methenyltetrahydrofolate + H2O <=> 5'-Phosphoribosyl-N-formylglycinamide + Tetrahydrofolate (R04326, EC 2.1.2.2). Catalysed by phosphoribosylglycinamide formyltransferase 1: purN (LGG_01806).
- 10-Formyltetrahydrofolate <=> Tetrahydrofolate. 10-Formyltetrahydrofolate + 5'-Phosphoribosylglycinamide <=> Tetrahydrofolate + 5'-Phosphoribosyl-N-formylglycinamide (R04325, EC 2.1.2.2). Catalysed by phosphoribosylglycinamide formyltransferase 1: purN.
- 10-Formyltetrahydrofolate <=> Tetrahydrofolate. 10-Formyltetrahydrofolate + 1-(5'-Phosphoribosyl)-5-amino-4-imidazolecarboxamide <=> Tetrahydrofolate + 1-(5'-Phosphoribosyl)-5-formamido-4-imidazolecarboxamide (R04560, EC 2.1.2.3). Catalysed by phosphoribosylaminoimidazolecarboxamide formyltransferase / IMP cyclohydrolase: purH (LGG_01805).
- Folate => Tetrahydrofolate. Tetrahydrofolate + 2 NAD+ <=> Folate + 2 NADH + 2 H+ (R00937, EC 1.5.1.3). Catalysed by dihydrofolate reductase: folA.
- Folate => Tetrahydrofolate. Tetrahydrofolate + 2 NADP+ <=> Folate + 2 NADPH + 2 H+ (R00940, EC 1.5.1.3). Catalysed by dihydrofolate reductase: folA.
- Folate <=> Dihydrofolate. Dihydrofolate + NAD+ <=> Folate + NADH + H+ (R02235, EC 1.5.1.3). Catalysed by dihydrofolate reductase: folA.
- Folate <=> Dihydrofolate. Dihydrofolate + NADP+ <=> Folate + NADPH + H+ (R02236, EC 1.5.1.3). Catalysed by dihydrofolate reductase: folA.

## Other genes on the map
- pdhD (LGG_01323): Pyruvate dehydrogenase complex, E3 component,dihydrolipoamide dehydrogenase [K00382; EC 1.8.1.4]

## Modules complete in this genome
- C1-unit interconversion, prokaryotes (M00140)
